Anaplerotic Reactions in Simiduia agarivorans SA1 DSM 21679
Subsystem of EMBL GEMs Simiduia agarivorans SA1 DSM 21679, a genome-scale metabolic model of Simiduia agarivorans SA1 DSM 21679. It holds 8 reactions and 8 genes.
The model file names no subsystems; reactions are grouped by the subsystem or pathway that their identifiers have in BiGG, VMH, KEGG or MetaCyc, so a group may be only a fragment of its pathway.

1. Isocitrate lyase (ICL), EC 4.1.3.1
   Isocitrate → Glyoxylate + Succinate  (cytosol)
   Genes: WP_015046024.1

2. Malate synthase (MALS), EC 2.3.3.9
   Acetyl-CoA + Glyoxylate + H2O → CoA + H+ + L-Malate  (cytosol)
   Genes: WP_015046022.1

3. Malic enzyme (NAD) (ME1), EC 1.1.1.39
   L-Malate + NAD+ → CO2 + NADH + Pyruvate  (cytosol)
   Genes: WP_015048230.1

4. Malic enzyme (NADP) (ME2), EC 1.1.1.40
   L-Malate + NADP+ → CO2 + NADPH + Pyruvate  (cytosol)
   Genes: WP_015048698.1

5. Inorganic diphosphatase (PPA), EC 3.6.1.1
   H2O + Diphosphate → H+ + 2 Phosphate  (cytosol)
   Genes: WP_015046151.1 or WP_015046805.1

6. Inorganic triphosphatase (PPA2), EC 3.6.1.25
   H2O + Inorganic triphosphate → H+ + Phosphate + Diphosphate  (cytosol)
   Genes: WP_015046151.1

7. Phosphoenolpyruvate carboxylase (PPC), EC 4.1.1.31
   CO2 + H2O + Phosphoenolpyruvate → H+ + Oxaloacetate + Phosphate  (cytosol)
   Genes: WP_015047549.1

8. Phosphoenolpyruvate carboxykinase (PPCK), EC 4.1.1.49
   ATP + Oxaloacetate → ADP + CO2 + Phosphoenolpyruvate  (cytosol)
   Genes: WP_015047958.1